A KEGG organism pathway
Organism: Flavivirga abyssicola (Prokaryotes > Bacteria > Bacteroidota > Flavivirga)
The steps and any description are KEGG's general ones. This genome's genes are matched to them by orthology.

Reactions:
  L-Selenocysteine => L-Alanine + Hydrogen selenide. L-Selenocysteine + Reduced acceptor <=> Hydrogen selenide + L-Alanine + Acceptor (R03599, EC 4.4.1.16). Catalysed by cysteine desulfurase / selenocysteine lyase: Q4Q34_05750.
  Selenate => Adenylyl selenate. ATP + Selenate <=> Diphosphate + Adenylyl selenate (R04929, EC 2.7.7.4). Catalysed by sulfate adenylyltransferase subunit 1: Q4Q34_10160; sulfate adenylyltransferase subunit 2: cysD (Q4Q34_10155).
  L-Selenocystathionine => Selenohomocysteine. L-Selenocystathionine + H2O <=> Selenohomocysteine + Ammonia + Pyruvate (R04941, EC 4.4.1.13). Catalysed by cysteine-S-conjugate beta-lyase: Q4Q34_06170.
  Selenohomocysteine => L-Selenomethionine. Selenohomocysteine + 5-Methyltetrahydropteroyltri-L-glutamate <=> L-Selenomethionine + Tetrahydropteroyltri-L-glutamate (R09365, EC 2.1.1.13, 2.1.1.14). Catalysed by 5-methyltetrahydrofolate--homocysteine methyltransferase: Q4Q34_10195, metH (Q4Q34_10205); 5-methyltetrahydropteroyltriglutamate--homocysteine methyltransferase: metE (Q4Q34_15115).
  L-Selenomethionine => Methaneselenol. L-Selenomethionine + H2O <=> Methaneselenol + Ammonia + 2-Oxobutanoate (R04770, EC 4.4.1.11). Catalysed by methionine-gamma-lyase: Q4Q34_15850.
  L-Selenomethionine => Selenomethionyl-tRNA(Met). ATP + L-Selenomethionine + tRNA(Met) <=> AMP + Diphosphate + Selenomethionyl-tRNA(Met) (R04773, EC 6.1.1.10). Catalysed by methionyl-tRNA synthetase: metG (Q4Q34_06460).
  Selenite => Hydrogen selenide. Hydrogen selenide + 3 NADP+ + 3 H2O <=> Selenite + 3 NADPH + 5 H+ (R03596, EC 1.8.1.9). Catalysed by thioredoxin reductase (NADPH): trxB (Q4Q34_02005), Q4Q34_10180.
  Methylselenic acid => Methaneselenol. 2 NADPH + 2 H+ + Methylselenic acid <=> 2 NADP+ + 2 H2O + Methaneselenol (R09372, EC 1.8.1.9). Catalysed by thioredoxin reductase (NADPH): trxB, Q4Q34_10180.

Name of this pathway: Selenocompound metabolism - Flavivirga abyssicola
KEGG pathway fay00450
Class: Metabolism > Metabolism of other amino acids
